# Steroid biosynthesis - Actinomadura sp. WMMB 499
KEGG pathway actw00100
Organism: Actinomadura sp. WMMB 499 (Prokaryotes > Bacteria > Actinomycetota > Actinomadura)
The steps and any description are KEGG's general ones. This genome's genes are matched to them by orthology.
Class: Metabolism > Lipid metabolism

Reactions:
- Obtusifoliol => 4alpha-Methyl-5alpha-ergosta-8,14,24(28)-trien-3beta-ol. Obtusifoliol + 3 [Reduced NADPH---hemoprotein reductase] + 3 Oxygen <=> 4alpha-Methyl-5alpha-ergosta-8,14,24(28)-trien-3beta-ol + Formate + 3 [Oxidized NADPH---hemoprotein reductase] + 4 H2O (R05731, EC 1.14.14.154). Catalysed by sterol 14alpha-demethylase: F7P10_05445.
- Lanosterol => 4,4-Dimethyl-5alpha-cholesta-8,14,24-trien-3beta-ol. Lanosterol + 3 [Reduced NADPH---hemoprotein reductase] + 3 Oxygen <=> 4,4-Dimethyl-5alpha-cholesta-8,14,24-trien-3beta-ol + Formate + 3 [Oxidized NADPH---hemoprotein reductase] + 4 H2O (R05640, EC 1.14.14.154). Catalysed by sterol 14alpha-demethylase: F7P10_05445.
- Lanosterol => 4,4-Dimethyl-5alpha-cholesta-8,14,24-trien-3beta-ol. Lanosterol + 6 Reduced ferredoxin + 6 H+ + 3 Oxygen <=> 4,4-Dimethyl-5alpha-cholesta-8,14,24-trien-3beta-ol + Formate + 6 Oxidized ferredoxin + 4 H2O (R12323, EC 1.14.15.36). Catalysed by sterol 14alpha-demethylase: F7P10_05445.
